# Acarbose and validamycin biosynthesis - Microbacterium suwonense
KEGG pathway msuw00525
Organism: Microbacterium suwonense (Prokaryotes > Bacteria > Actinomycetota > Microbacterium)
Genes are placed on KEGG's reference pathway by orthology. The organism may not use every step.
Class: Metabolism > Biosynthesis of other secondary metabolites

Reactions:
* D-Glucose 1-phosphate => dTDP-glucose. dTTP + D-Glucose 1-phosphate <=> Diphosphate + dTDP-glucose (R02328, EC 2.7.7.24). Catalysed by glucose-1-phosphate thymidylyltransferase: GCM10025863_14070.
* dTDP-glucose => dTDP-4-oxo-6-deoxy-D-glucose. dTDP-glucose <=> dTDP-4-oxo-6-deoxy-D-glucose + H2O (R06513, EC 4.2.1.46). Catalysed by dTDP-glucose 4,6-dehydratase: GCM10025863_14060.

Compounds on the reference map, across all species:
D-Glucose 1-phosphate; dTDP-glucose; dTDP-4-amino-4,6-dideoxy-D-glucose; Acarbose; dTDP-4-oxo-6-deoxy-D-glucose; Validamycin A; 2-epi-5-epi-Valiolone; 2-epi-5-epi-Valiolone 7-phosphate; 5-epi-Valiolone 7-phosphate; 5-epi-Valiolone; 2-Keto-5-epi-valiolone; Valienone; Valienone 7-phosphate; Salbostatin; Cetoniacytone A; Validoxylamine A; alpha-D-Sedoheptulopyranose 7-phosphate; Acarbose 7IV-phosphate; 5-epi-Valiolol 7-phosphate; 1-epi-Valienol 7-phosphate; 1,7-Diphospho-1-epi-valienol; NDP-1-epi-valienol 7-phosphate; dTDP-acarviose-7-phosphate; 1-epi-Valienol 1-phosphate; NDP-1-epi-valienol; Salbostatin 6'-phosphate; Validamine 7-phosphate; Validone 7-phosphate; Validoxylamine A 7'-phosphate; 2-Amino-5-epi-valiolone; 2-Aminovalienone; Cetoniacytone B; Validamycin B; Valienol 1-phosphate; GDP-valienol; Valienol 7-phosphate

Related pathways:
* Pentose phosphate pathway; Amino sugar and nucleotide sugar metabolism
